Organism: Plesiomonas shigelloides 302-73. Proteins placed by automatic annotation (unreviewed entries).

Sub-pathway: 5-aminolevulinate from L-glutamyl-tRNA(Glu)
Step 1 of 2: glutamyl-tRNA reductase (EC 1.2.1.70). Genes: hemA (PLESHI_02077, R8AVB9)
  (S)-4-amino-5-oxopentanoate + tRNA(Glu) + NADP(+) = L-glutamyl-tRNA(Glu) + NADPH + H(+) [RHEA:12344]
Step 2 of 2: glutamate-1-semialdehyde 2,1-aminomutase (EC 5.4.3.8). Genes: hemL (PLESHI_04677, R8ATD3)
  (S)-4-amino-5-oxopentanoate = 5-aminolevulinate [RHEA:14265]

Sub-pathway: coproporphyrinogen-III from 5-aminolevulinate
Step 1 of 4: porphobilinogen synthase (EC 4.2.1.24). Genes: PLESHI_07159 (R8AS09)
  2 5-aminolevulinate = porphobilinogen + 2 H2O + H(+) [RHEA:24064]
Step 2 of 4: hydroxymethylbilane synthase (EC 2.5.1.61). Genes: hemC (PLESHI_17037, R8ALI6)
  4 porphobilinogen + H2O = hydroxymethylbilane + 4 NH4(+) [RHEA:13185]
Step 3 of 4: uroporphyrinogen-III synthase (EC 4.2.1.75). Genes: PLESHI_17042 (R8ALH1)
  hydroxymethylbilane = uroporphyrinogen III + H2O [RHEA:18965]
Step 4 of 4: uroporphyrinogen decarboxylase (EC 4.1.1.37). Genes: hemE (PLESHI_16144, R8ALZ2)
  uroporphyrinogen III + 4 H(+) = coproporphyrinogen III + 4 CO2 [RHEA:19865]

Sub-pathway: protoporphyrinogen-IX from coproporphyrinogen-III (AdoMet route)
Step 1 of 1: coproporphyrinogen dehydrogenase (EC 1.3.98.3). Genes: PLESHI_16842 (R8ALN2)
  coproporphyrinogen III + 2 S-adenosyl-L-methionine = protoporphyrinogen IX + 2 5'-deoxyadenosine + 2 L-methionine + 2 CO2 [RHEA:15425]

Sub-pathway: protoporphyrin-IX from protoporphyrinogen-IX
Step 1 of 1: protoporphyrinogen IX dehydrogenase (quinone) (EC 1.3.5.3). Genes: hemG (PLESHI_07069, R8ASD4)
  protoporphyrinogen IX + 3 a quinone = protoporphyrin IX + 3 a quinol [RHEA:65032]
  protoporphyrinogen IX + 3 a menaquinone = protoporphyrin IX + 3 a menaquinol [RHEA:27409]
  protoporphyrinogen IX + 3 a ubiquinone = protoporphyrin IX + 3 a ubiquinol [RHEA:63936]

Pathway: protoporphyrin-IX biosynthesis (porphyrin-containing compound metabolism) in Plesiomonas shigelloides 302-73.
